One subsystem of EMBL GEMs Franconibacter pulveris DSM 19144, a genome-scale metabolic model of Franconibacter pulveris DSM 19144: 11 reactions and 14 genes.
The model file names no subsystems; reactions are grouped by the subsystem or pathway that their identifiers have in BiGG, VMH, KEGG or MetaCyc, so a group may be only a fragment of its pathway.

1. D-serine dehydrogenase
   NADP+ + D-Serine <=> 2-Aminomalonate semialdehyde + H+ + NADPH  (cytosol)
   Genes: WP_024557088.1

2. L-serine dehydrogenase, EC 1.1.1.276
   NADP+ + L-Serine <=> 2-Aminomalonate semialdehyde + H+ + NADPH  (cytosol)
   Genes: WP_024557088.1 or WP_024558216.1

3. Glycerate kinase, EC 2.7.1.31
   ATP + (R)-Glycerate => D-Glycerate 2-phosphate + ADP + H+  (cytosol)
   Genes: WP_051564033.1

4. Phosphoglycerate dehydrogenase, EC 1.1.1.95
   3-Phospho-D-glycerate + NAD+ => 3-Phosphohydroxypyruvate + H+ + NADH  (cytosol)
   Genes: WP_024560368.1

5. Phosphoserine transaminase, EC 2.6.1.52
   3-Phosphohydroxypyruvate + L-Glutamate => 2-Oxoglutarate + O-Phospho-L-serine  (cytosol)
   Genes: WP_024561471.1

6. Phosphoserine phosphatase (L-serine), EC 3.1.3.3
   H2O + O-Phospho-L-serine => Phosphate + L-Serine  (cytosol)
   Genes: WP_024556409.1 or WP_024561145.1

7. Glycine hydroxymethyltransferase, reversible, EC 2.1.2.1
   L-Serine + 5,6,7,8-Tetrahydrofolate <=> Glycine + H2O + 5,10-Methylenetetrahydrofolate  (cytosol)
   Genes: WP_024558767.1

8. Glycine C-acetyltransferase, EC 2.3.1.37
   Acetyl-CoA + Glycine <=> L-2-Amino-3-oxobutanoate + CoA  (cytosol)
   Genes: WP_024560057.1

9. L-serine deaminase, EC 4.3.1.19
   L-Serine => Ammonium + Pyruvate  (cytosol)
   Genes: WP_024555732.1 or WP_024555810.1 or WP_024561568.1 or (WP_024555732.1 and WP_024561568.1)

10. D-serine deaminase, EC 4.3.1.18
   D-Serine => Ammonium + Pyruvate  (cytosol)
   Genes: WP_024559387.1

11. L-threonine dehydrogenase, EC 1.1.1.103
   NAD+ + L-Threonine => L-2-Amino-3-oxobutanoate + H+ + NADH  (cytosol)
   Genes: WP_024557885.1

Genes: WP_024557088.1, WP_024558767.1, WP_024560057.1, WP_051564033.1, WP_024558216.1, WP_024560368.1, WP_024561471.1, WP_024556409.1, WP_024561145.1, WP_024559387.1, WP_024555732.1, WP_024555810.1, WP_024561568.1, WP_024557885.1

Subsystem: Glycine and Serine Metabolism